# Cell cycle organisation > DNA replication > elongation > DNA polymerase delta complex > component POLD1

Organism: Utricularia gibba
Source: MapMan bin assignment (PLAZA 5.0)

Genes assigned to this bin (1):
- unitig_736.g22673

Identifier: 13.2.3.2.1
Parent bin: Cell cycle organisation > DNA replication > elongation > DNA polymerase delta complex
